Cysteine and methionine metabolism in unclassified Clostridiales 2 (metagenomic species pangenome msp_1175)
Subsystem of Gut microbiome atlas model msp_1175, a genome-scale metabolic model of unclassified Clostridiales 2 (metagenomic species pangenome msp_1175). It holds 26 reactions.
The model file names no subsystems; reactions are grouped by the subsystem or pathway that their identifiers have in BiGG, VMH, KEGG or MetaCyc, so a group may be only a fragment of its pathway.

1. S-Adenosyl-L-homocysteine homocysteinylribohydrolase (rxn00143), EC 3.2.2.9
   H2O + S-Adenosyl-homocysteine ⇌ Adenine + S-Ribosylhomocysteine  (cytosol)

2. Methylthioadenosine methylthioribohydrolase (rxn01021), EC 3.2.2.16, 3.2.2.9
   H2O + 5-Methylthioadenosine ⇌ Adenine + 5-Methylthio-D-ribose  (cytosol)

3. 5'-Methylthioadenosine:orthophosphate (rxn01022), EC 2.4.2.28
   Phosphate + H+ + 5-Methylthioadenosine ⇌ Adenine + methylthioribose-1-phosphate  (cytosol)

4. 5-Methylthio-5-deoxy-D-ribose-1-phosphate ketol-isomerase (rxn03057), EC 5.3.1.23
   methylthioribose-1-phosphate ⇌ methylthioribulose-1-phosphate  (cytosol)

5. S-Methyl-5-thio-D-ribulose-1-phosphate hydro-lyase (rxn05104), EC 4.2.1.109
   methylthioribulose-1-phosphate → H2O + 2,3-diketo5-methylthio-1-phosphopentane  (cytosol)

6. 2,3-diketo-5-methylthiopentyl-1-phosphate enolase (rxn05105), EC 3.1.3.77
   2,3-diketo5-methylthio-1-phosphopentane ⇌ H+ + 2-Hydroxy-3-keto-5-methylthiopentenyl-1-phosphate  (cytosol)

7. 2-hydroxy-3-keto-5-methylthiopentenyl-1-phosphate phophatase (rxn05106), EC 3.1.3.77
   H2O + 2-Hydroxy-3-keto-5-methylthiopentenyl-1-phosphate → Phosphate + H+ + 1,2-dihydroxy-3-keto-5-methylthiopentene  (cytosol)

8. 1,2-dihydroxy-5-(methylthio)pent-1-en-3-one:oxygen oxidoreductase (rxn05092), EC 1.13.11.54
   O2 + 1,2-dihydroxy-3-keto-5-methylthiopentene → Formate + H+ + 4-methylthio 2-oxobutyrate  (cytosol)

9. 2-keto-4-methylthiobutyrate transamination (rxn05108), EC 2.6.1.5, 2.6.1.57
   L-Glutamate + 4-methylthio 2-oxobutyrate ⇌ 2-Oxoglutarate + L-Methionine  (cytosol)

10. ATP:L-methione S-adenosyltransferase (rxn00126), EC 2.5.1.6
   H2O + ATP + L-Methionine ⇌ Phosphate + PPi + S-Adenosyl-L-methionine  (cytosol)

11. S-Adenosyl-L-methionine carboxy-lyase (rxn00127), EC 4.1.1.50
   S-Adenosyl-L-methionine + H+ → CO2 + S-Adenosylmethioninamine  (cytosol)

12. S-Adenosylmethioninamine:putrescine 3-aminopropyltransferase (rxn01406), EC 2.5.1.16
   Putrescine + S-Adenosylmethioninamine → H+ + 5-Methylthioadenosine + Spermidine  (cytosol)

13. S-Adenosylmethioninamine:putrescine 3-aminopropyltransferase (rxn02061), EC 2.5.1.16, 2.5.1.22
   Spermidine + S-Adenosylmethioninamine → H+ + 5-Methylthioadenosine + Spermine  (cytosol)

14. L-Methionine methanethiol-lyase (deaminating) (rxn00456), EC 4.4.1.11
   H2O + L-Methionine ⇌ NH3 + 2-Oxobutyrate + MTTL  (cytosol)

15. Acetyl-CoA:L-homoserine O-acetyltransferase (rxn01303), EC 2.3.1.31
   Acetyl-CoA + L-Homoserine → CoA + O-Acetyl-L-homoserine  (cytosol)

16. O-Acetyl-L-homoserine succinate-lyase (adding cysteine) (rxn02302), EC 2.5.1.49, 4.2.99.9
   L-Cysteine + O-Acetyl-L-homoserine ⇌ Acetate + Cystathionine  (cytosol)

17. Succinyl-CoA:L-homoserine O-succinyltransferase (rxn01304), EC 2.3.1.46
   Succinyl-CoA + L-Homoserine → CoA + O-Succinyl-L-homoserine  (cytosol)

18. O-Succinyl-L-homoserine succinate-lyase (adding cysteine) (rxn00740), EC 2.5.1.48, 4.2.99.9
   H2O + O-Succinyl-L-homoserine → NH3 + Succinate + H+ + 2-Oxobutyrate  (cytosol)

19. O-Succinyl-L-homoserine succinate-lyase (adding cysteine) (rxn05957), EC 2.5.1.48, 4.2.99.9, 2.5.1.-
   H2S + O-Succinyl-L-homoserine → Succinate + H+ + Homocysteine  (cytosol)

20. 5-Methyltetrahydrofolate:L-homocysteine S-methyltransferase (rxn00693), EC 2.1.1.13, 2.1.1.14
   5-Methyltetrahydrofolate + Homocysteine → L-Methionine + Tetrahydrofolate  (cytosol)

21. 5-Methyltetrahydropteroyltri-L-glutamate:L-homocysteine (rxn03052), EC 2.1.1.14
   5-Methyltetrahydropteroyltri-L-glutamate + Homocysteine → L-Methionine + Tetrahydropteroyltri-L-glutamate  (cytosol)

22. L-Cystine Lysteine-lyase (deaminating) (rxn01735), EC 4.4.1.1, 4.4.1.8
   H2O + L-Cystine ⇌ NH3 + Pyruvate + Thiocysteine  (cytosol)

23. L-cysteate bisulfite-lyase (deaminating) (rxn07450), EC 4.4.1.25
   H2O + L-Cysteate → NH3 + Pyruvate + Sulfite  (cytosol)

24. L-Cysteine L-homocysteine-lyase (deaminating) (rxn00566), EC 4.1.99.1, 4.4.1.1, 4.4.1.8
   H2O + L-Cysteine → NH3 + Pyruvate + H2S  (cytosol)

25. O3-Acetyl-L-serine acetate-lyase (adding hydrogen sulfide) (rxn00649), EC 2.5.1.47, 2.5.1.65, 4.2.99.8
   H2S + O-Acetyl-L-serine → Acetate + H+ + L-Cysteine  (cytosol)

26. L-Cysteine:oxygen oxidoreductase (rxn00645), EC 1.13.11.20
   O2 + L-Cysteine → H+ + 3-Sulfinoalanine  (cytosol)